Organism: Mus musculus (translated from human by orthology)
Evidence: text mining, prediction, high-throughput screens or automatic expansion of pathway diagrams; not curated as such by hand

Text-mined or predicted regulation:
1. Transcription factors without a cited paper, each regulates transcription of [this gene product]: E2f2 [RegNetwork, TRED, DoRothEA confidence D]; Gata2, Hnf4a [PAZAR, DoRothEA confidence D]

Target: Asb14
Identifier: A0A5F8MPW7